Organism: Helianthus annuus
Source: MapMan bin assignment (PLAZA 5.0)

Genes assigned to this bin (3):
- HanXRQChr16g0516531
- HanXRQChr17g0559571
- HanXRQChr17g0559551

MapMan bin: Redox homeostasis > ascorbate-based redox regulation > ascorbate metabolism > L-galactose biosynthesis pathway > L-galactose-1-phosphate phosphatase (VTC4)
Identifier: 10.5.6.1.6
Parent bin: Redox homeostasis > ascorbate-based redox regulation > ascorbate metabolism > L-galactose biosynthesis pathway
